Pluripotent stem cell differentiation pathway
Pan troglodytes pathway, WikiPathways WP2848
This pathway was inferred from Homo sapiens pathway WP2848.gpml (WP2848_r138335) with a 98.0% conversion rate.
Classified as: astrocyte of the spinal cord; retinal pigment epithelial cell; growth factor signaling pathway; cardiac muscle cell; stem cell; epidermal cell; myoblast; oligodendrocyte; spinal cord motor neuron; neuronal stem cell; cochlear inner hair cell; GABAergic neuron; post-traumatic stress disorder; regulatory pathway; keratinocyte; spinal cord disease

This pathway provides an overview of the directed differentiation molecules used to induce early and derivative cell lineages from human pluripotent stem cells. This overview differentiates between the three primary germ cell layers (ectoderm-outer layer, endoderm-inner layer, mesoderm-middle layer), which are formed in the earliest state of embryonic development and give rise to different tissue types. The initial version of this pathway is a direct adaptation of the SnapShot "Directed Differentiation of Pluripotent Stem Cells" pathway authored by Luis A. Williams, Brandi N. Davis-Dusenbery, and Kevin C. Eggan, HHMI, Harvard University, Cell 149, May 25, 2012 Elsevier Inc. DOI:10.1016/j.cell.2012.05.015. This adaptation was generated by Meenakshi Venkatasubramanian and Krithika Ramasamy Subramanian at Cincinnati Children's Hospital in the laboratory of Nathan Salomonis.

Proteins on this pathway have targeted assays available via the CPTAC Assay Portal.

Steps of the pathway (the order is not curated; it follows the arrows of the diagram):
1. NOG -| BMP4
2. BMP4 -| FGF1
3. LEFTY1 -| NODAL
4. ALK -| INHBA
5. DKK1 -| WNT1
6. ES/IPS cells + Niacinamide => Retinal pigment epithelium (promoted by INHBA)
7. ES/IPS cells => Ectoderm (inhibited by WNT1, (NODAL, INHBA))
8. ES/IPS cells => Keratinocytes (promoted by BMP4)
9. ES/IPS cells => Neural progenitors
10. ES/IPS cells => Neuroectoderm
11. ES/IPS cells -> Definitive endoderm (promoted by INHBA)
12. ES/IPS cells binds Mesenchymo- angioblast
13. ES/IPS cells binds Hemangioblast (this step binds Mesenchymal stem/ precursor cells)
14. Ectoderm => Octic hair cells (promoted by (IGF1, FGF2))
15. Ectoderm => Retinal pigment epithelium
16. Ectoderm + (Taurine, Retinoic acid) => Photoreceptors
17. Ectoderm => Neural progenitors (promoted by FGF1)
18. Neural progenitors + Vitamin A => Cortical neurons
19. Neural progenitors => Oligodendrocytes (promoted by (FGF2, SHH, PDGFA))
20. Neural progenitors => Astrocytes (inhibited by TGFB1)
21. Neural progenitors => Neural crest stem cells
22. Neural progenitors => DA neurons (promoted by (SHH, FGF8))
23. Neural progenitors -> Neural progenitors (promoted by (EGF, FGF2))
24. Neural progenitors => GABA neurons (promoted by SHH)
25. Neural progenitors => Spinal motor neurons (promoted by (Vitamin A, SHH))
26. Keratinocytes => Epidermis
27. Neuroectoderm => Cortical layers
28. Neuroectoderm => Optic cup; Nueral retina(NR) Retinal Pigment epithelium (RPE)
29. Definitive endoderm binds Multipotent endodermal progenitor cells
30. Definitive endoderm -> Hepatic progenitors (inhibited by NODAL)
31. Definitive endoderm binds Anterior endoderm (inhibited by TGFB1, BMP4)
32. Definitive endoderm -> Pancreatic progenitors (promoted by (RA, FGF10); inhibited by SHH)
33. Definitive endoderm binds Hindgut endoderm
34. Multipotent endodermal progenitor cells -> Multipotent endodermal progenitor cells (promoted by (FGF2, BMP4, EGF, VEGFA))
35. Multipotent endodermal progenitor cells -> Hepatocytes
36. Multipotent endodermal progenitor cells -> خ² cells
37. Multipotent endodermal progenitor cells -> Intestinal Tissue
38. Hepatic progenitors -> Hepatocytes
39. Anterior endoderm -> Multipotent Lung Progenitors (promoted by (BMP4, WNT2B, WNT5A, WNT7B, WNT2, FGF2))
40. Pancreatic progenitors -> خ² cells (promoted by (Niacinamide, IGF1, HGF); inhibited by NOTCH1)
41. Hindgut endoderm binds Intestinal Tissue (promoted by EGF; inhibited by BMP4)
42. Mesenchymo- angioblast binds Mesenchymal stem/ precursor cells
43. Mesenchymo- angioblast binds Endothelial cells (promoted by BMP4)
44. Mesenchymal stem/ precursor cells binds Osteogenic cells
45. Hemangioblast binds Hematopoietic; progenitors
46. Hematopoietic; progenitors binds Monocyte/ macrophage progenitor (promoted by (VEGFA, TPO, EPO, IL6, IL3, IL11))
47. Hematopoietic; progenitors binds Lymphoid progenitors
48. Hematopoietic; progenitors binds Erythropoietic cells (promoted by (KITLG, TPO, IL3, EPO))
49. Monocyte/ macrophage progenitor binds Osteoclasts (promoted by (CSF1R, TNFSF11))
50. vesicle modifies Smooth muscle cells (this step binds Skeletal myoblasts)
51. vesicle + Dexamethasone binds Adipogenic Cell
52. A-83-01 -| TGFB1
53. SB431542 -| NODAL
54. (HGF, FGF4, EGF) -> EGF
55. Cardiovascular colony forming cells -> Smooth muscle cells (promoted by VEGFA)
56. Cardiovascular colony forming cells modifies Cardiomyocytes
57. Cardiovascular colony forming cells binds Endothelial cells (promoted by (FGF2, VEGFA))
58. Cyclopamine -| SHH
59. WNT1 -| VEGFA
60. DAPT -| NOTCH1
61. IL6:IL6R complex => FP6
62. SB431542 -| TGFB1
63. CNTF -> CNTF
64. (INS, TF) -> (INS, TF)
65. INS -> INS
66. vesicle binds vesicle

Also drawn, without a connecting line: (RA, FGF10); (FGF2, PDGFB); (FGF4, WNT3A); Ascorbic acid; BMP4; Beta-Glycerophosphoric acid; VEGFA; INHBA; Dexamethasone; KITLG; FGF2; TPO; FLT3LG; CSF1; IL6; IL3

Gene products (48): NT5E, FGF2, CXCR1, SHH, BMP4, TGFB1, NOG, KIT, EGF, VEGFA, FGF4, IGF1, HGF, NOTCH1, WNT3A, NODAL, FGF10, KITLG, TPO, FLT3LG, CSF1, IL6, IL3, EPO, INHBA, PDGFB, IL11, DKK1, WNT1, TGFB3, NTF4, FST, GDF5, INS, TF, CSF1R, TNFSF11, WNT2B, WNT5A, WNT7B, WNT2, IL6R, FGF8, ALK, LEFTY1, CNTF, PDGFA, FGF1

Small molecules: Ascorbic acid, A-83-01, Selenium, RA, Niacinamide, SB431542, Cyclopamine, DAPT, Beta-Glycerophosphoric acid, Dexamethasone, Taurine, Vitamin A, Naltrexone, Retinoic acid

Diagram labels: Ectodermal; Utricle stroma culture; culture on artificial matrix; Sort P75+, HNK1; Adherent culture; Label; PA6/MS-5 coculture; KSR or adherant culture; 3D matrigel culture; SFEBq culture; Endodermal; Mesodermal; Sort; Serum; OP-9 coculture; Semisolid culture; Primitive streak Mesoderm; Chondrogenic cells; OP-9 or MS-5 coculture
Literature for components:
- WNT2B: PMID 21771809
- IGF1: PMID 23045704
References:
- Sharma HS . PMID 21161717
- David S et al. (2011) Repertoire of microglial and macrophage responses after spinal cord injury. Nat Rev Neurosci. PMID 21673720
- Puschmann TB et al. . PMID 20202079
- Saganovأ، K et al. . PMID 19350383
- Eng LF et al. (2000) Glial fibrillary acidic protein: GFAP-thirty-one years (1969-2000). Neurochem Res. PMID 11059815
- Yu CG et al. . PMID 20067580
- Farooque M et al. (1999) Improved recovery after spinal cord trauma in ICAM-1 and P-selectin knockout mice. Neuroreport. PMID 10094148
- Chalimoniuk M et al. (2006) Macrophage migration inhibitory factor induces cell death and decreases neuronal nitric oxide expression in spinal cord neurons. Neuroscience. PMID 16504406
- Tohda C et al. (2011) Current and future therapeutic strategies for functional repair of spinal cord injury. Pharmacol Ther. PMID 21640756
- Huang C et al. (2012) Critical role of connexin 43 in secondary expansion of traumatic spinal cord injury. J Neurosci. PMID 22399755
- Wu J et al. (2011) Cell cycle activation and spinal cord injury. Neurotherapeutics. PMID 21373950
- Chu GK et al. (2007) The p75 neurotrophin receptor is essential for neuronal cell survival and improvement of functional recovery after spinal cord injury. Neuroscience. PMID 17706365
- Lavezzi AM et al. (2009) Sudden Infant Death Syndrome and Sudden Intrauterine Unexplained Death: Correlation Between Hypoplasia of Raphأƒآ¢أ‚آˆأ‚آڑأƒآکأ‚آ¬أƒآ¯أ‚آ؟أ‚آ½أƒآژأ‚آ©أƒآ¢أ‚آˆأ‚آڑأƒآکأ‚آ¬أƒآ¯أ‚آ؟أ‚آ½أƒآژأ‚آ©أƒآژأ‚آ© Nuclei and Serotonin Transporter Gene Promoter Polymorphism. Pediatr Res. PMID 19342987
- Terayama R et al. (2007) Neuropsin promotes oligodendrocyte death, demyelination and axonal degeneration after spinal cord injury. Neuroscience. PMID 17629414
- Poulain M et al. (2011) Interplay between Wnt2 and Wnt2bb controls multiple steps of early foregut-derived organ development. Development. PMID 21771809
- Zhang S et al. (2013) FOXO3a/p27kip1 expression and essential role after acute spinal cord injury in adult rat. J Cell Biochem. PMID 22930444
- Myers SA et al. (2011) CD47 knockout mice exhibit improved recovery from spinal cord injury. Neurobiol Dis. PMID 21168495
- Saganovأ، K et al. . PMID 22771695
- Shim SO et al. (2012) PlexinA2 limits recovery from corticospinal axotomy by mediating oligodendrocyte-derived Sema6A growth inhibition. Mol Cell Neurosci. PMID 22564823
- DAGCI T et al. (2009) Alterations in the expression of the apurinic/apyrimidinic endonuclease-1/redox factor-1 (APE/ref-1) and DNA damage in the caudal region of acute and chronic spinal cord injured rats treated by embryonic neural stem cells. Physiol Res. PMID 18637713
- Chou ST et al. (2012) Trisomy 21-associated defects in human primitive hematopoiesis revealed through induced pluripotent stem cells. Proc Natl Acad Sci U S A. PMID 23045704
- Menet V et al. . PMID 12861073
- Floriddia EM et al. . PMID 23035104
- Pajoohesh-Ganji A et al. (2012) Characterization of inflammatory gene expression and galectin-3 function after spinal cord injury in mice. Brain Res. PMID 22884909
- Im YB et al. . PMID 23152062
- . PMID 19061375
- Erschbamer M et al. (2007) Inhibiting epidermal growth factor receptor improves structural, locomotor, sensory, and bladder recovery from experimental spinal cord injury. J Neurosci. PMID 17567803
- Saadoun S et al. . PMID 18267965
- Lee JK et al. . PMID 20547125
- McKillop WM et al. . PMID 23027386
- Fernأ،ndez-Martos CM et al. (2012) Acute leptin treatment enhances functional recovery after spinal cord injury. PLoS One. PMID 22536415
- Dekaban GA et al. (2009) Pathogenic antibodies are active participants in spinal cord injury. J Clin Invest. PMID 19770517
- Adjan VV et al. (2007) Caspase-3 activity is reduced after spinal cord injury in mice lacking dynorphin: differential effects on glia and neurons. Neuroscience. PMID 17698296
- Lأ³pez-Vales R et al. (2011) Phospholipase A2 superfamily members play divergent roles after spinal cord injury. FASEB J. PMID 21868473
- Saiwai H et al. (2010) The LTB4-BLT1 axis mediates neutrophil infiltration and secondary injury in experimental spinal cord injury. Am J Pathol. PMID 20304963
- Cafferty WB et al. . PMID 20484625
- Hashimoto M et al. (2005) Stimulation of production of glial cell line-derived neurotrophic factor and nitric oxide by lipopolysaccharide with different dose-responsiveness in cultured rat macrophages. Biomed Res. PMID 16295699
- Pineau I et al. (2010) Astrocytes initiate inflammation in the injured mouse spinal cord by promoting the entry of neutrophils and inflammatory monocytes in an IL-1 receptor/MyD88-dependent fashion. Brain Behav Immun. PMID 19932745
- Liu NK et al. (2007) Annexin A1 reduces inflammatory reaction and tissue damage through inhibition of phospholipase A2 activation in adult rats following spinal cord injury. J Neuropathol Exp Neurol. PMID 17917587
- Lee SM et al. (2011) Prevention of both neutrophil and monocyte recruitment promotes recovery after spinal cord injury. J Neurotrauma. PMID 21657851
- Genovese T et al. (2008) TNF-alpha blockage in a mouse model of SCI: evidence for improved outcome. Shock. PMID 17621255
- . PMID 21161717
- Fabes J et al. . PMID 16623828
- . PMID 19770513
- Schwab JM et al. (2001) AIF-1 expression defines a proliferating and alert microglial/macrophage phenotype following spinal cord injury in rats. J Neuroimmunol. PMID 11585624
- Tian DS et al. . PMID 17482149
- Kitayama M et al. (2011) Activated microglia inhibit axonal growth through RGMa. PLoS One. PMID 21957482
- Tonai T et al. (2001) A neutrophil elastase inhibitor (ONO-5046) reduces neurologic damage after spinal cord injury in rats. J Neurochem. PMID 11553680
- . PMID 16498630
- Resnick DK et al. (1998) Role of cyclooxygenase 2 in acute spinal cord injury. J Neurotrauma. PMID 9872457
- Woods AS et al. (2006) Decoy peptides that bind dynorphin noncovalently prevent NMDA receptor-mediated neurotoxicity. J Proteome Res. PMID 16602711
- Jain A et al. (2011) Sustained delivery of activated Rho GTPases and BDNF promotes axon growth in CSPG-rich regions following spinal cord injury. PLoS One. PMID 21283639
- Wang YF et al. (2011) 2-Methoxyestradiol inhibits the up-regulation of AQP4 and AQP1 expression after spinal cord injury. Brain Res. PMID 21092735
- Di Giovanni S et al. . PMID 12666113